Organism: Corynebacterium kroppenstedtii DSM 44385. Proteins placed by automatic annotation (unreviewed entries).

Member: pyridoxal 5'-phosphate synthase (glutamine hydrolyzing) (EC 4.3.3.6). Genes: pdxS (ckrop_1034, C4LIY2)
  aldehydo-D-ribose 5-phosphate + D-glyceraldehyde 3-phosphate + L-glutamine = pyridoxal 5'-phosphate + L-glutamate + phosphate + 3 H2O + H(+) [RHEA:31507]

Pathway: pyridoxal 5'-phosphate biosynthesis (cofactor biosynthesis) in Corynebacterium kroppenstedtii DSM 44385.
